Organism: Brachypodium distachyon
Source: MapMan bin assignment (PLAZA 5.0)

Genes assigned to this bin (1):
- LOC100830544 (proteasome subunit beta type-6)

MapMan bin: Protein homeostasis > ubiquitin-proteasome system > 26S proteasome > 20S core particle > beta-type components > component beta type-1
Identifier: 19.2.5.1.2.1
Parent bin: Protein homeostasis > ubiquitin-proteasome system > 26S proteasome > 20S core particle > beta-type components
